Thiamine diphosphate biosynthesis in Cecembia lonarensis LW9

Class: Cofactor biosynthesis. Proteins placed by automatic annotation (unreviewed entries).

Sub-pathway: 4-methyl-5-(2-phosphoethyl)-thiazole from 5-(2-hydroxyethyl)-4-methylthiazole
Step 1 of 1: hydroxyethylthiazole kinase (EC 2.7.1.50). Genes: thiM (B879_02720, K1LEB8)
  5-(2-hydroxyethyl)-4-methylthiazole + ATP = 4-methyl-5-(2-phosphooxyethyl)-thiazole + ADP + H(+) [RHEA:24212]

Sub-pathway: thiamine phosphate from 4-amino-2-methyl-5-diphosphomethylpyrimidine and 4-methyl-5-(2-phosphoethyl)-thiazole
Step 1 of 1: thiamine phosphate synthase (EC 2.5.1.3). Genes: thiE (B879_02719, K1L956)
  4-methyl-5-(2-phosphooxyethyl)-thiazole + 4-amino-2-methyl-5-(diphosphooxymethyl)pyrimidine + H(+) = thiamine phosphate + diphosphate [RHEA:22328]
  2-(2-carboxy-4-methylthiazol-5-yl)ethyl phosphate + 4-amino-2-methyl-5-(diphosphooxymethyl)pyrimidine + 2 H(+) = thiamine phosphate + CO2 + diphosphate [RHEA:47848]
  2-[(2R,5Z)-2-carboxy-4-methylthiazol-5(2H)-ylidene]ethyl phosphate + 4-amino-2-methyl-5-(diphosphooxymethyl)pyrimidine + 2 H(+) = thiamine phosphate + CO2 + diphosphate [RHEA:47844]

Sub-pathway: thiamine diphosphate from thiamine phosphate
Step 1 of 1: thiamine-phosphate kinase (EC 2.7.4.16). Genes: thiL (B879_00094, K1L4H6)
  thiamine phosphate + ATP = thiamine diphosphate + ADP [RHEA:15913]

Not placed at a step:
Member: aminopyrimidine aminohydrolase (EC 3.5.99.2). Genes: tenA (B879_02717, K1KX65)
  4-amino-5-aminomethyl-2-methylpyrimidine + H2O = 4-amino-5-hydroxymethyl-2-methylpyrimidine + NH4(+) [RHEA:31799]
  thiamine + H2O = 5-(2-hydroxyethyl)-4-methylthiazole + 4-amino-5-hydroxymethyl-2-methylpyrimidine + H(+) [RHEA:17509]
